EMBL GEMs Paludibacterium yongneupense DSM 18731: Alanine and Aspartate Metabolism
Organism: Paludibacterium yongneupense DSM 18731
10 reactions and 16 genes.
The model file names no subsystems; reactions are grouped by the subsystem or pathway that their identifiers have in BiGG, VMH, KEGG or MetaCyc, so a group may be only a fragment of its pathway.

- L-Alanine <-> D-Alanine in the cytosol. Alanine racemase (EC 5.1.1.1), encoded by WP_028533983.1 or WP_028537135.1.
- D-Alanine + FAD + H2O -> FADH2 + Ammonium + Pyruvate in the cytosol. D-Amino acid dehydrogenase (EC 1.4.99.1), encoded by WP_028533982.1.
- 2-Oxoglutarate + L-Alanine <-> L-Glutamate + Pyruvate in the cytosol. L-alanine transaminase (EC 2.6.1.2), encoded by WP_028535818.1 or WP_028535836.1 or WP_028537101.1 or WP_036666396.1.
- 2-Oxoglutarate + L-Aspartate <-> L-Glutamate + Oxaloacetate in the cytosol. Aspartate transaminase (EC 2.6.1.1), encoded by WP_028534283.1 or WP_028535739.1 or WP_028535836.1 or WP_028536856.1 or WP_036664917.1 or WP_036666396.1.
- 4-Phospho-L-aspartate + H+ + NADPH -> L-Aspartate 4-semialdehyde + NADP+ + Phosphate in the cytosol. Aspartate semialdehyde dehydrogenase  irreversible (EC 1.2.1.11), encoded by WP_028535315.1.
- L-Asparagine + H2O -> L-Aspartate + Ammonium in the periplasm. L-asparaginase (EC 3.5.1.38), encoded by WP_028537037.1 or WP_084637670.1.
- L-Asparagine + H2O -> L-Aspartate + Ammonium in the cytosol. L-asparaginase (EC 3.5.1.38), encoded by WP_028537037.1 or WP_084637670.1.
- L-Aspartate + ATP + Ammonium -> AMP + L-Asparagine + H+ + Diphosphate in the cytosol. Asparagine synthetase (EC 6.3.1.1), no gene assigned.
- L-Aspartate + H2O + O2 -> Hydrogen peroxide + Ammonium + Oxaloacetate in the cytosol. L-aspartate oxidase (EC 1.4.3.2), encoded by WP_028535769.1.
- L-Aspartate -> Fumarate + Ammonium in the cytosol. L-aspartase (EC 4.3.1.1), encoded by WP_028533894.1.

Genes: WP_028533983.1, WP_028537135.1, WP_028535818.1, WP_028535836.1, WP_028537101.1, WP_036666396.1, WP_028535315.1, WP_028537037.1, WP_084637670.1, WP_028535769.1, WP_028533894.1, WP_028534283.1, WP_028535739.1, WP_028536856.1, WP_036664917.1, WP_028533982.1